A KEGG organism pathway
Organism: Methylomusa anaerophila (Prokaryotes > Bacteria > other Bacillota > Methylomusa)
Projected from a reference pathway through KEGG orthologs, so not all of it need apply to this organism.

Reactions:
  1-Acyl-sn-glycerol 3-phosphate => Phosphatidate. Phosphatidate + CoA <=> 1-Acyl-sn-glycerol 3-phosphate + Acyl-CoA (R02241, EC 2.3.1.51). Catalysed by 1-acyl-sn-glycerol-3-phosphate acyltransferase: plsC (MAMMFC1_03679).
  Acyl phosphate + sn-Glycerol 3-phosphate => 1-Acyl-sn-glycerol 3-phosphate. Acyl phosphate + sn-Glycerol 3-phosphate <=> 1-Acyl-sn-glycerol 3-phosphate + Orthophosphate (R12241, EC 2.3.1.275). Catalysed by acyl phosphate:glycerol-3-phosphate acyltransferase: plsY (MAMMFC1_03688).
  1,2-Diacyl-sn-glycerol => Phosphatidate. ATP + 1,2-Diacyl-sn-glycerol <=> ADP + Phosphatidate (R02240, EC 2.7.1.107). Catalysed by diacylglycerol kinase (ATP): dagK (MAMMFC1_01189).
  1,2-Diacyl-sn-glycerol => 3-D-Glucosyl-1,2-diacylglycerol. UDP-glucose + 1,2-Diacyl-sn-glycerol <=> UDP + 3-D-Glucosyl-1,2-diacylglycerol (R02689, EC 2.4.1.315). Catalysed by processive 1,2-diacylglycerol beta-glucosyltransferase: ugtP_1 (MAMMFC1_01917), ugtP_2 (MAMMFC1_03909).
  3-D-Glucosyl-1,2-diacylglycerol => Diglucosyldiacylglycerol. 3-D-Glucosyl-1,2-diacylglycerol + UDP-glucose <=> Diglucosyldiacylglycerol + UDP (R04377, EC 2.4.1.315). Catalysed by processive 1,2-diacylglycerol beta-glucosyltransferase: ugtP_1, ugtP_2.
  D-Glyceraldehyde <=> D-Glycerate. D-Glyceraldehyde + NAD+ + H2O <=> D-Glycerate + NADH + H+ (R01752, EC 1.2.1.3). Catalysed by aldehyde dehydrogenase (NAD+): aldA (MAMMFC1_02783).
  Acyl-[acyl-carrier protein] => Acyl phosphate. Acyl-[acyl-carrier protein] + Orthophosphate <=> Acyl phosphate + Acyl-carrier protein (R12240, EC 2.3.1.274). Catalysed by phosphate acyltransferase: plsX (MAMMFC1_03942).

Name of this pathway: Glycerolipid metabolism - Methylomusa anaerophila
KEGG pathway mana00561
Class: Metabolism > Lipid metabolism
